Protein degradation > peptide tagging > Ubiquitin (UBQ)-anchor addition (ubiquitylation)
Galdieria sulphuraria, MapMan bin assignment (Mercator4 X4, Ensembl Plants 39)

Identifier: 19.4.1
Parent bin: Protein degradation > peptide tagging
Child terms with annotated genes: Protein degradation > peptide tagging > Ubiquitin (UBQ)-anchor addition (ubiquitylation) > UBQ ubiquitin-fold protein (2); Protein degradation > peptide tagging > Ubiquitin (UBQ)-anchor addition (ubiquitylation) > UBQ maturation (1); Protein degradation > peptide tagging > Ubiquitin (UBQ)-anchor addition (ubiquitylation) > UBA-activating E1 protein (1); Protein degradation > peptide tagging > Ubiquitin (UBQ)-anchor addition (ubiquitylation) > UBC-conjugating E2 protein (8); Protein degradation > peptide tagging > Ubiquitin (UBQ)-anchor addition (ubiquitylation) > UBQ-ligase E3 activities (46); Protein degradation > peptide tagging > Ubiquitin (UBQ)-anchor addition (ubiquitylation) > UBQ deconjugation (2); Protein degradation > peptide tagging > Ubiquitin (UBQ)-anchor addition (ubiquitylation) > Lys-63-linked polyubiquitination (2)

Protein degradation > peptide tagging > Ubiquitin (UBQ)-anchor addition (ubiquitylation) > UBQ ubiquitin-fold protein (2):
Gasu_52970, Gasu_13790

Protein degradation > peptide tagging > Ubiquitin (UBQ)-anchor addition (ubiquitylation) > UBQ maturation (1):
Gasu_25290

Protein degradation > peptide tagging > Ubiquitin (UBQ)-anchor addition (ubiquitylation) > UBA-activating E1 protein (1):
Gasu_42920

Protein degradation > peptide tagging > Ubiquitin (UBQ)-anchor addition (ubiquitylation) > UBC-conjugating E2 protein (8):
Gasu_08010, Gasu_11520, Gasu_15540, Gasu_19800, Gasu_24860, Gasu_34890, Gasu_35120, Gasu_41850

Protein degradation > peptide tagging > Ubiquitin (UBQ)-anchor addition (ubiquitylation) > UBQ-ligase E3 activities (46):
- Gasu_01200 (E3 ubiquitin-protein ligase RNF128)
- Gasu_01210 (zinc finger (C3HC4-type RING finger) family protein)
- Gasu_01260 (zinc finger (C3HC4-type RING finger) family protein)
- Gasu_07260 (E3 ubiquitin-protein ligase synoviolin;zinc finger protein (ISS) putative)
- Gasu_10590 (zinc finger (C3HC4-type RING finger) family protein)
- Gasu_10880 (zinc finger (C3HC4-type RING finger) family protein)
- Gasu_11470 (zinc finger (C3HC4-type RING finger) family protein)
- Gasu_13970 (zinc finger protein)
- Gasu_14100 (ring finger protein)
- Gasu_15310 (transducin family protein / WD-40 repeat family protein)
- Gasu_15950 (DNA damage-binding protein 1)
- Gasu_17240 (uncharacterized protein)
- Gasu_17900 (ring finger protein)
- Gasu_19590 (uncharacterized protein)
- Gasu_21100 (F-box protein)
- Gasu_22940 (ring finger protein)
- Gasu_27170 (zinc finger (C3HC4-type RING finger) family protein)
- Gasu_28400 (zinc finger protein-like protein)
- Gasu_28500 (protein binding / ubiquitin-protein ligase/ zinc ion binding)
- Gasu_29380 (ubiquitin-protein ligase (Cullin))
- Gasu_29630 (E3 ubiquitin ligase SCF complex SKP1 subunit)
- Gasu_30800 (ubiquitin-protein ligase E3)
- Gasu_31280 (E3 ubiquitin-protein ligase TRIP12)
- Gasu_32230 (zinc finger (C3HC4-type RING finger) family protein)
- Gasu_36950 (BRCA1-associated protein / zinc finger family protein)
- Gasu_41190 (E3 ubiquitin-protein ligase RNF5)
- Gasu_43130 (zinc finger (C3HC4-type RING finger) family protein)
- Gasu_43390 (zinc finger (C3HC4-type RING finger) family protein)
- Gasu_45070 (ubiquitin-protein ligase E3)
- Gasu_45150 (zinc finger (C3HC4-type RING finger) family protein)
- Gasu_45540 (ubiquitin-protein ligase/ zinc ion binding protein)
- Gasu_45670 (de-etiolated-1)
- Gasu_46340 (zinc finger (C3HC4-type RING finger) family protein)
- Gasu_48170 (RING-box protein 1)
- Gasu_48530 (ring finger protein-like protein)
- Gasu_48830 (zinc finger (C3HC4-type RING finger) family protein)
- Gasu_49510 (E3 ubiquitin-protein ligase RNF115/126)
- Gasu_50180 (ubiquitin-protein ligase (Cullin))
- Gasu_50250 (ubiquitin-conjugating enzyme E2)
- Gasu_52450 (ring finger protein-like protein)
- Gasu_53350 (zinc finger (C3HC4-type RING finger) family protein)
- Gasu_54230 (dimethylargininase)
- Gasu_54380 (zinc finger (C3HC4-type RING finger) family protein)
- Gasu_56970 (ubiquitin-protein ligase (Cullin))
- Gasu_57070 (zinc finger (C3HC4-type RING finger) family protein)
- Gasu_58010 (zinc finger (C3HC4-type RING finger) family protein)

Protein degradation > peptide tagging > Ubiquitin (UBQ)-anchor addition (ubiquitylation) > UBQ deconjugation (2):
Gasu_42780, Gasu_34170

Protein degradation > peptide tagging > Ubiquitin (UBQ)-anchor addition (ubiquitylation) > Lys-63-linked polyubiquitination (2):
Gasu_20190 Gasu_56560
